Organism: Coprococcus comes FDAARGOS 1339, genome GCF_016904155.1 (Clostridia); 1 of 46 orthologous groups of one pathway present.

- Cas9, CRISPR-Cas system type-II protein Cas9 (COG3513): I6K69_RS01075 (WP_243426661.1, 637 aa)
Not found in this genome: Cas3 (COG1203), Csm5 (COG1332), Cmr4 (COG1336), Csm3 (COG1337), Cas2 (COG1343), Cas10 (COG1353), Cmr1 (COG1367), Csm2 (COG1421), Cas4 (COG1468), Csx1 (COG1517), Cas1 (COG1518), Csm4 (COG1567), Cas6 (COG1583), Cmr6 (COG1604), Cas5 (COG1688), Cmr3 (COG1769), Cas7 (COG1857), Cas3 (COG2254), Cmr5 (COG3337), Csa3 (COG3415), Cas7 (COG3649), Csm6 (COG4006), Cas4 (COG4343), Cas6a (COG5551), Cas10d (COG5930), Cas12a (COG5931), Cas3f (COG5932), Cas5f (COG5933), Cas6e (COG5934), Cas6f (COG5935), Cas7f (COG5936), Cas8a4 (COG5937), Cas8b1 (COG5938), Cas8b2 (COG5939), Cas8b3 (COG5940), Cas8c (COG5941), Cas8e (COG5942), Cas8f (COG5943), Cas8g1 (COG5944), Csb1gr7 (COG5945), Csb5gr5 (COG5946), Csc1gr5 (COG5947), Csc2gr7 (COG5948), Cse2gr11 (COG5949), Csx10gr5 (COG5950)

Pathway or system: CRISPR-Cas system.
